# Candidatus Velamenicoccus archaeovorus LiM

Carbohydrate-active enzymes of this genome, by CAZy family (locus or protein name [GenBank protein]).
Taxonomy ID: 1930593
Lineage: cellular organisms; Bacteria; Pseudomonadati; PVC group; Candidatus Omnitrophota; Candidatus Velamenicoccus
Glycoside Hydrolases (GH) in 10 proteins; GlycosylTransferases (GT) in 37 proteins; Carbohydrate Esterases (CE) in 2 proteins; Carbohydrate-Binding Modules (CBM) in 6 proteins

GH1 (1): BU251_06515 (fragment) [QAT17397.1]
GH23+GT2+GH23+GT4+GT5+GH133+GH13 (1): BU251_00165 [QAT16263.1]
GH39 (1): BU251_02260 [QAT16636.1]
GH57 (2): BU251_04485 [QAT17044.1]; BU251_01130 [QAT16429.1]
GH77 (1): BU251_04235 (fragment) [QAT16996.1]
GH94 (1): BU251_00185 [QAT16267.1]
GH116 (1): BU251_00225 [QAT16274.1]
GT1 (2): BU251_04150 [QAT16979.1]; BU251_04160 [QAT16981.1]
GT2 (7): BU251_00420 [QAT16311.1]; BU251_04430 (fragment) [QAT17034.1]; BU251_04385 [QAT17025.1]; BU251_00790 [QAT16372.1]; BU251_08685 [QAT17790.1]; BU251_04300 [QAT17009.1]; BU251_02200 [QAT16626.1]
GT4 (5): BU251_04405 [QAT17029.1]; BU251_01005 [QAT16405.1]; BU251_04080 (fragment) [QAT16965.1]; BU251_03530 [QAT18005.1]; BU251_01875 [QAT16563.1]
GT4+GT9 (1): BU251_01000 [QAT16404.1]
GT5 (1): BU251_01305 [QAT16459.1]
GT9 (3): BU251_04280 [QAT17005.1]; BU251_04410 [QAT17030.1]; BU251_01015 [QAT16407.1]
GT9+GT9 (1): BU251_01020 [QAT16408.1]
GT19 (1): BU251_00815 [QAT16377.1]
GT20 (1): BU251_03545 [QAT18007.1]
GT28 (3): BU251_05750 [QAT17267.1]; BU251_04440 [QAT17036.1]; BU251_04265 [QAT17002.1]
GT30 (1): BU251_00985 [QAT16401.1]
GT35 (1): BU251_02170 (fragment) [QAT16621.1]
GT66 (1): BU251_01235 (fragment) [QAT16447.1]
GT105 (1): BU251_00710 [QAT16358.1]
GT119 (2): BU251_05645 [QAT17247.1]; BU251_05755 [QAT17268.1]
GT121 (1): BU251_04310 [QAT17011.1]
GTnc (1): BU251_04335 [QAT17016.1]
CE4 (1): BU251_06355 [QAT18044.1]
CE11 (1): BU251_00680 [QAT16354.1]
CBM11 (1): BU251_07845 [QAT17634.1]
CBM50 (5): BU251_03585 [QAT16877.1]; BU251_07290 [QAT17532.1]; BU251_03750 [QAT16908.1]; BU251_04695 [QAT17082.1]; BU251_07955 [QAT18069.1]